Organism: Musa acuminata
Source: MapMan bin assignment (PLAZA 5.0)

Component (1):
Ma05_g13940

Component (1):
Ma09_g13200

MapMan bin: Cell cycle organisation > mitosis and meiosis > meiotic recombination > DNA strand exchange > RAD51c-XRCC3 accessory DSB repair heterodimer
Identifier: 13.3.5.4.3
Parent bin: Cell cycle organisation > mitosis and meiosis > meiotic recombination > DNA strand exchange
Child terms with annotated genes: Cell cycle organisation > mitosis and meiosis > meiotic recombination > DNA strand exchange > RAD51c-XRCC3 accessory DSB repair heterodimer > component RAD51C (1); Cell cycle organisation > mitosis and meiosis > meiotic recombination > DNA strand exchange > RAD51c-XRCC3 accessory DSB repair heterodimer > component XRCC3 (1)
